LPS core biosynthesis in Bacteroides reticulotermitis

Class: Bacterial outer membrane biogenesis. Proteins placed by automatic annotation (unreviewed entries).

Member: lipid IVA 3-deoxy-D-manno-octulosonic acid transferase (EC 2.4.99.12). Genes: GGR06_002799 (A0A840CY19)
  lipid IVA (E. coli) + CMP-3-deoxy-beta-D-manno-octulosonate = alpha-Kdo-(2->6)-lipid IVA (E. coli) + CMP + H(+) [RHEA:28066]
